Organism: Mycolicibacterium duvalii. Proteins placed by automatic annotation (unreviewed entries).

Member: purine-nucleoside phosphorylase (EC 2.4.2.1). Genes: punA (MDUV_29740, A0A7I7K3F0)
  a purine 2'-deoxy-D-ribonucleoside + phosphate = a purine nucleobase + 2-deoxy-alpha-D-ribose 1-phosphate [RHEA:36431]

Pathway: purine nucleoside salvage (purine metabolism) in Mycolicibacterium duvalii.
